MapMan bin: Protein modification > phosphorylation > protein serine/threonine phosphatase superfamily > PPP Fe-Zn-dependent phosphatase families > PP1-class phosphatase complex
Species: Cucumis sativus
Database: MapMan bin assignment (MapMan store resource 536)
Identifier: 18.4.25.1.1
Parent bin: Protein modification > phosphorylation > protein serine/threonine phosphatase superfamily > PPP Fe-Zn-dependent phosphatase families
Child terms with annotated genes: Protein modification > phosphorylation > protein serine/threonine phosphatase superfamily > PPP Fe-Zn-dependent phosphatase families > PP1-class phosphatase complex > catalytic component (6); Protein modification > phosphorylation > protein serine/threonine phosphatase superfamily > PPP Fe-Zn-dependent phosphatase families > PP1-class phosphatase complex > regulatory component PP1R (1)

Protein modification > phosphorylation > protein serine/threonine phosphatase superfamily > PPP Fe-Zn-dependent phosphatase families > PP1-class phosphatase complex > catalytic component (6):
csav3_3g012160 csav3_6g001450 csav3_1g045580 csav3_5g008430 csav3_2g006670 csav3_3g032960

Protein modification > phosphorylation > protein serine/threonine phosphatase superfamily > PPP Fe-Zn-dependent phosphatase families > PP1-class phosphatase complex > regulatory component PP1R (1):
- csav3_2g001990
